Organism: Candidatus Bathyarchaeum, genome GCA_020344315.1 (Other_Archaea); 1 of 12 orthologous groups of one pathway present.

- TadB, Flp/Tad pilus assembly platform protein TadB (COG4965): JSW14_02400 (UCC58782.1, 271 aa)
Not found in this genome: CpaA (COG4960), CpaB (COG3745), CpaC (COG4964), CpaE (COG4963), CpaF (COG4962), Flp (COG3847), RcpB (COG6008), TadC (COG2064), TadD (COG5010), TadE (COG4961), TadF (COG6007)

Pathway or system: Flp/Tad pili.
